Organism: Triticum turgidum
Source: MapMan bin assignment (PLAZA 5.0)

Pyridoxal 5'-phosphate synthase complex (8):
TRITD4Av1G140760, TRITD4Av1G003800, TRITD2Av1G154680, TRITD4Bv1G170790, TRITD2Bv1G132150, TRITD6Av1G021650, TRITD6Bv1G036220, TRITD4Bv1G060580

Salvage biosynthetic pathway (2):
TRITD5Bv1G027610, TRITD5Av1G026900

MapMan bin: Coenzyme metabolism > pyridoxalphosphate biosynthesis
Identifier: 7.7
Parent bin: Coenzyme metabolism
Child terms with annotated genes: Coenzyme metabolism > pyridoxalphosphate biosynthesis > pyridoxal 5'-phosphate synthase complex (8); Coenzyme metabolism > pyridoxalphosphate biosynthesis > salvage biosynthetic pathway (2)
